Organism: Cohnella zeiphila. Proteins placed by automatic annotation (unreviewed entries).

Sub-pathway: D-fructose 6-phosphate from N-acetylneuraminate
Step 3 of 5: N-acylglucosamine-6-phosphate 2-epimerase (EC 5.1.3.9). Genes: nanE (H7C18_17620, A0A7X0SMJ7), nanE (H7C18_30060, A0A7X0SUI6), nanE (H7C18_30405, A0A7X0W0M9)
  an N-acyl-D-glucosamine 6-phosphate = an N-acyl-D-mannosamine 6-phosphate [RHEA:23932]
Step 5 of 5: glucosamine-6-phosphate deaminase (EC 3.5.99.6). Genes: nagB (H7C18_16010, A0A7X0VVZ4)
  alpha-D-glucosamine 6-phosphate + H2O = beta-D-fructose 6-phosphate + NH4(+) [RHEA:12172]

Pathway: N-acetylneuraminate degradation (amino-sugar metabolism) in Cohnella zeiphila.
